# Xylene degradation - Desulfosarcina variabilis
KEGG pathway dvr00622
Organism: Desulfosarcina variabilis (Prokaryotes > Bacteria > Thermodesulfobacteriota > Desulfosarcina)
Projected from a reference pathway through KEGG orthologs, so not all of it need apply to this organism.
Only part of this genome's gene assignments is listed here.
Class: Metabolism > Xenobiotics biodegradation and metabolism

Reactions:
  Toluate => cis-1,2-Dihydroxy-4-methylcyclohexa-3,5-diene-1-carboxylate. Toluate + Oxygen + NADH + H+ <=> cis-1,2-Dihydroxy-4-methylcyclohexa-3,5-diene-1-carboxylate + NAD+ (R05290, EC 1.14.12.-). Catalysed by benzoate/toluate 1,2-dioxygenase reductase component: Dvar_24030.
  o-Toluate => 1,2-Dihydroxy-6-methylcyclohexa-3,5-dienecarboxylate. o-Toluate + Oxygen + NADH + H+ <=> 1,2-Dihydroxy-6-methylcyclohexa-3,5-dienecarboxylate + NAD+ (R05428, EC 1.14.12.-). Catalysed by benzoate/toluate 1,2-dioxygenase reductase component: Dvar_24030.
  m-Methylbenzoate => 1,6-Dihydroxy-5-methylcyclohexa-2,4-dienecarboxylate. m-Methylbenzoate + NADH + Oxygen + H+ <=> 1,6-Dihydroxy-5-methylcyclohexa-2,4-dienecarboxylate + NAD+ (R05665, EC 1.14.12.-). Catalysed by benzoate/toluate 1,2-dioxygenase reductase component: Dvar_24030.
  Toluate => cis-1,2-Dihydroxy-4-methylcyclohexa-3,5-diene-1-carboxylate. Toluate + Oxygen + NADPH + H+ <=> cis-1,2-Dihydroxy-4-methylcyclohexa-3,5-diene-1-carboxylate + NADP+ (R05291, EC 1.14.12.-). Catalysed by benzoate/toluate 1,2-dioxygenase reductase component: Dvar_24030.
